Organism: Ameyamaea chiangmaiensis. Proteins placed by automatic annotation (unreviewed entries).

Sub-pathway: XMP from IMP
Step 1 of 1: IMP dehydrogenase (EC 1.1.1.205). Genes: guaB (HUK82_07775, A0A850PD89)
  IMP + NAD(+) + H2O = XMP + NADH + H(+) [RHEA:11708]

Pathway: XMP biosynthesis via de novo pathway (purine metabolism) in Ameyamaea chiangmaiensis.
